One subsystem of EMBL GEMs Desulfovibrio frigidus DSM 17176, a genome-scale metabolic model of Desulfovibrio frigidus DSM 17176: 22 reactions and 23 genes.
The model file names no subsystems; reactions are grouped by the subsystem or pathway that their identifiers have in BiGG, VMH, KEGG or MetaCyc, so a group may be only a fragment of its pathway.

1. Adenylosuccinate synthase, EC 6.3.4.4
   L-Aspartate + GTP + IMP → N6-(1,2-Dicarboxyethyl)-AMP + GDP + 2 H+ + Phosphate  (cytosol)
   Genes: WP_031479328.1

2. Adenylsuccinate lyase, EC 4.3.2.2
   N6-(1,2-Dicarboxyethyl)-AMP ⇌ AMP + Fumarate  (cytosol)
   Genes: WP_031483071.1

3. Adenylosuccinate lyase, EC 4.3.2.2
   (S)-2-[5-Amino-1-(5-phospho-D-ribosyl)imidazole-4-carboxamido]succinate ⇌ 5-Amino-1-(5-Phospho-D-ribosyl)imidazole-4-carboxamide + Fumarate  (cytosol)
   Genes: WP_031483071.1

4. Phosphoribosylaminoimidazolecarboxamide formyltransferase, EC 2.1.2.3
   10-Formyltetrahydrofolate + 5-Amino-1-(5-Phospho-D-ribosyl)imidazole-4-carboxamide ⇌ 5-Formamido-1-(5-phospho-D-ribosyl)imidazole-4-carboxamide + 5,6,7,8-Tetrahydrofolate  (cytosol)
   Genes: WP_031479334.1 or WP_031479743.1

5. IMP cyclohydrolase, EC 3.5.4.10
   H2O + IMP ⇌ 5-Formamido-1-(5-phospho-D-ribosyl)imidazole-4-carboxamide  (cytosol)
   Genes: WP_031479334.1 or WP_031479743.1

6. Phosphoribosylglycinamide formyltransferase, EC 2.1.2.2
   10-Formyltetrahydrofolate + N1-(5-Phospho-D-ribosyl)glycinamide ⇌ N2-Formyl-N1-(5-phospho-D-ribosyl)glycinamide + H+ + 5,6,7,8-Tetrahydrofolate  (cytosol)
   Genes: WP_031481302.1

7. Phosphoribosylformylglycinamidine synthase, EC 6.3.5.3
   ATP + N2-Formyl-N1-(5-phospho-D-ribosyl)glycinamide + L-Glutamine + H2O → ADP + 2-(Formamido)-N1-(5-phospho-D-ribosyl)acetamidine + L-Glutamate + H+ + Phosphate  (cytosol)
   Genes: WP_031478908.1 and WP_031480617.1

8. Phosphoribosylaminoimidazole synthase, EC 6.3.3.1
   ATP + 2-(Formamido)-N1-(5-phospho-D-ribosyl)acetamidine → ADP + 5-amino-1-(5-phospho-D-ribosyl)imidazole + 2 H+ + Phosphate  (cytosol)
   Genes: WP_031481793.1

9. Phosphoribosylaminoimidazole carboxylase, EC 6.3.4.18
   5-amino-1-(5-phospho-D-ribosyl)imidazole + ATP + Bicarbonate → 5-phosphoribosyl-5-carboxyaminoimidazole + ADP + H+ + Phosphate  (cytosol)
   Genes: WP_031484325.1

10. Phosphoribosylaminoimidazole carboxylase (mutase rxn), EC 5.4.99.18
   5-amino-1-(5-phospho-D-ribosyl)imidazole-4-carboxylate ⇌ 5-phosphoribosyl-5-carboxyaminoimidazole  (cytosol)
   Genes: WP_031484325.1 or WP_031484696.1

11. Aspartate carbamoyltransferase, EC 2.1.3.2
   L-Aspartate + Carbamoyl phosphate → N-Carbamoyl-L-aspartate + H+ + Phosphate  (cytosol)
   Genes: WP_031481756.1

12. Dihydroorotase, EC 3.5.2.3
   (S)-Dihydroorotate + H2O ⇌ N-Carbamoyl-L-aspartate + H+  (cytosol)
   Genes: WP_031485469.1 or WP_034602892.1 or WP_051677014.1

13. CTP synthase (glutamine), EC 6.3.4.2
   ATP + L-Glutamine + H2O + UTP → ADP + CTP + L-Glutamate + 2 H+ + Phosphate  (cytosol)
   Genes: WP_031478907.1

14. IMP dehydrogenase, EC 1.1.1.205
   H2O + IMP + Nicotinamide adenine dinucleotide → H+ + Nicotinamide adenine dinucleotide - reduced + Xanthosine 5'-phosphate  (cytosol)
   Genes: WP_031483699.1

15. GMP synthase, EC 6.3.5.2
   ATP + Ammonium + Xanthosine 5'-phosphate → AMP + GMP + 2 H+ + Diphosphate  (cytosol)
   Genes: WP_031483697.1

16. GMP synthase, EC 6.3.5.2
   ATP + L-Glutamine + H2O + Xanthosine 5'-phosphate → AMP + L-Glutamate + GMP + 2 H+ + Diphosphate  (cytosol)
   Genes: WP_031483697.1

17. Orotidine-5'-phosphate decarboxylase, EC 4.1.1.23
   H+ + Orotidine 5'-phosphate → CO2 + UMP  (cytosol)
   Genes: WP_031481953.1

18. Orotate phosphoribosyltransferase, EC 2.4.2.10
   Orotidine 5'-phosphate + Diphosphate ⇌ Orotate + 5-Phospho-alpha-D-ribose 1-diphosphate  (cytosol)
   Genes: WP_031485475.1

19. Glutamine phosphoribosyldiphosphate amidotransferase, EC 2.4.2.14
   L-Glutamine + H2O + 5-Phospho-alpha-D-ribose 1-diphosphate → L-Glutamate + Diphosphate + 5-Phospho-beta-D-ribosylamine  (cytosol)
   Genes: WP_031485488.1

20. Phosphoribosylglycinamide synthase, EC 6.3.4.13
   ATP + Glycine + 5-Phospho-beta-D-ribosylamine ⇌ ADP + N1-(5-Phospho-D-ribosyl)glycinamide + H+ + Phosphate  (cytosol)
   Genes: WP_031484694.1

21. GAR transformylase-T, EC 2.1.2.-
   ATP + Formate + N1-(5-Phospho-D-ribosyl)glycinamide → ADP + N2-Formyl-N1-(5-phospho-D-ribosyl)glycinamide + H+ + Phosphate  (cytosol)
   Genes: WP_031484288.1

22. Phosphoribosylaminoimidazolesuccinocarboxamide synthase, EC 6.3.2.6
   5-amino-1-(5-phospho-D-ribosyl)imidazole-4-carboxylate + L-Aspartate + ATP → (S)-2-[5-Amino-1-(5-phospho-D-ribosyl)imidazole-4-carboxamido]succinate + ADP + H+ + Phosphate  (cytosol)
   Genes: WP_031484299.1

Subsystem: Purine and Pyrimidine Biosynthesis